Collagen degradation

Organism: Gallus gallus
Source: Reactome R-GGA-1442490; GO: collagen catabolic process (GO:0030574)

Inferred computationally, by protein orthology, from the curated human pathway; names of forms and residue numbers follow that pathway's proteins.

References, PMID: 9818170, 12887053, 20394413, 2477190, 12079342, 21087458, 12801404, 8999957, 3038863, 3282560, 15257288, 1666905, 8576151, 18073209, 15588825, 18644377, 10074939, 11076937, 12353914, 6270089

Parent pathway: Degradation of the extracellular matrix

Steps, following the curated links (steps without a link are placed after those that make their inputs):

(1) Collagen type III degradation by MMP15
Equation: Collagen type III fibril => Cleaved collagen type III fibril
Location: extracellular region
Enzyme or catalyst: MMP15 [plasma membrane], metalloendopeptidase activity (EC 3.4.24.-)
References, PMID: 16825197, 12801404
Leads to: step 8

(2) Collagen type XVIII endostatin release
Equation: Collagen type XVIII multimer => 3x4Hyp-3Hyp-GalHyl-COL18A1(?-1754) + Cleaved collagen type XVIII multimer
Location: extracellular region
Enzyme or catalyst: Endostatin-releasing proteases, serine-type endopeptidase activity (EC 3.4.21.-)
Where:
  3x4Hyp-3Hyp-GalHyl-COL18A1(?-1754): with 3 x (2S,4R)-4-hydroxyproline, (2S,3S)-3-hydroxyproline, O5-galactosyl-L-hydroxylysine
  Endostatin-releasing proteases = any of MMP13, MMP3(100-477) (MMP10), Homologues of MMP7(95-267), MMP9(107-707), MMP12 (MMP10), Cathepsin L1, CTSB(80-126), CTSK
  Homologues of MMP7(95-267) = any of MMP7(95-267) (MMP13), MMP7(95-267) (MMP3)
  Cathepsin L1 = complex of CTSL(292-333), CTSL(114-288)
References, PMID: 15254016, 14698617, 9008168, 20040604, 12376553, 11581192, 15950618, 11119712, 10716919, 9459295
Leads to: step 3

(3) Endostatin degradation by cathepsins (degradation)
Equation: 3x4Hyp-3Hyp-GalHyl-COL18A1(?-1754) => (degraded)
Location: extracellular region
Enzyme or catalyst: Endostatin-degrading cathepsins, serine-type endopeptidase activity
Where:
  Endostatin-degrading cathepsins = any of Cathepsin L1, CTSK, Cathepsin D dimer, Cathepsin B dimer
  Cathepsin D dimer = complex of CTSD(65-161), CTSD(169-412)
  Cathepsin B dimer = complex of CTSB(80-126), CTSB(129-333)
References, PMID: 11119712

(4) Collagen type XII degradation by MMP12
Equation: Collagen type XII => Cleaved collagen type XII
Location: extracellular region
Enzyme or catalyst: MMP12 (MMP10), metalloendopeptidase activity (EC 3.4.24.-)
Where:
  Collagen type XII = complex of 3 3x4Hyp-3Hyp-GalHyl-COL12A1
  3x4Hyp-3Hyp-GalHyl-COL12A1: with 3 x (2S,4R)-4-hydroxyproline, (2S,3S)-3-hydroxyproline, O5-galactosyl-L-hydroxylysine
  Cleaved collagen type XII = complex of 3 3x4Hyp-3Hyp-GalHyl-COL12A1(24-?)
  3x4Hyp-3Hyp-GalHyl-COL12A1(24-?): with 3 x (2S,4R)-4-hydroxyproline, (2S,3S)-3-hydroxyproline, O5-galactosyl-L-hydroxylysine
References, PMID: 1918137, 7961756, 21670218, 12890494, 21593211, 12581868, 8207089, 2026656, 18957791, 18983916
Leads to: step 8

(5) Collagen type IV degradation by MMP2,3,4,9,10,12
Equation: Collagen IV => Cleaved collagen type IV networks
Location: extracellular region
Enzyme or catalyst: MMP2,3,4,9,10,12, metalloendopeptidase activity (EC 3.4.24.-)
Where:
  Collagen IV = any of Collagen type IV alpha1.alpha1.alpha2 network, Collagen type IV alpha1.alpha2.alpha5.alpha6 network
  Cleaved collagen type IV networks = any of Cleaved collagen type IV alpha1.alpha1.alpha2 network, Cleaved collagen type IV alpha1.alpha2.alpha5.alpha6 network
  MMP2,3,4,9,10,12 = any of MMP2(110-660), MMP3(100-477) (MMP10), Homologues of MMP7(95-267), MMP9(107-707), MMP10, MMP12 (MMP10)
References, PMID: 3477804, 11025665, 3095317, 8314909, 6298220, 3997977, 2253219, 6258630, 8920930, 2169335, 1379048, 2430974, 2548603, 17088321, 3223920, 11375996, 1649600
Leads to: step 8

(6) Collagen type III degradation by MMP1,8,9,13
Equation: Collagen type III fibril => Cleaved collagen type III fibril
Location: extracellular region
Enzyme or catalyst: MMP1,8,9,13, metalloendopeptidase activity (EC 3.4.24.-)
Where:
  MMP1,8,9,13 = any of MMP1(100-469), MMP13, MMP8 (MMP1), MMP9(107-707)
References, PMID: 17298441, 20666994, 8999957, 3038863, 2548603, 8609233, 6270089, 15257288, 8576151
Leads to: step 8

(7) Collagen type III degradation by MMP14
Equation: Collagen type III fibril => Cleaved collagen type III fibril
Location: extracellular region
Enzyme or catalyst: TMPRSS6 [plasma membrane], metalloendopeptidase activity (EC 3.4.24.-)
References, PMID: 8999957
Leads to: step 8

(8) Gelatin degradation by MMP1, 2, 3, 7, 8, 9, 12, 13 (degradation)
Equation: Cleaved collagen fibrils => (degraded)
Location: extracellular region
Enzyme or catalyst: MMP1-3, 7-9, 12, 13, metalloendopeptidase activity
Where:
  Cleaved collagen fibrils = any of Cleaved collagen type III fibril, Cleaved collagen type X fibril, Cleaved collagen type IV networks
  MMP1-3, 7-9, 12, 13 = any of MMP1(100-469), MMP12 (MMP10), MMP13, MMP2(110-660), MMP3(100-477) (MMP10), Homologues of MMP7(95-267), MMP8 (MMP1), MMP9(107-707)
References, PMID: 2995374, 10551873, 7674939, 8463259, 9092507, 15257288, 6285893, 8920930, 8576151, 2845110, 2551898, 11577169, 9651395, 2834383, 10809722

(9) Collagen type XIII ectodomain shedding
Equation: Collagen type XIII [plasma membrane] => 3 Collagen alpha-1(XIII) ectodomains [extracellular region] + Cleaved collagen type XIII [plasma membrane]
Where:
  Collagen type XIII = complex of 3 Collagen alpha-1(XIII) chains
  Collagen alpha-1(XIII) chains = any of Homologues of 3x4Hyp-3Hyp-GalHyl-COL13A1, Homologues of 3x4Hyp-3Hyp-5Hyl-COL13A1, Homologues of 3x4Hyp-3Hyp-GlcGalHyl-COL13A1, Homologues of 3x4Hyp-3Hyp-COL13A1, Homologues of 3x4Hyp-GalHyl-COL13A1, Homologues of 3x4Hyp-5Hyl-COL13A1, Homologues of 3x4Hyp-GlcGalHyl-COL13A1, Homologues of 3x4Hyp-COL13A1, Homologues of GalHyl-COL13A1, Homologues of 5Hyl-COL13A1, Homologues of COL13A1, Homologues of GlcGalHyl-COL13A1
  Homologues of 3x4Hyp-3Hyp-GalHyl-COL13A1 = any of 3x4Hyp-3Hyp-GalHyl-COL13A1 (COL16A1), 3x4Hyp-3Hyp-GalHyl-COL13A1 (LOC101747522)
  3x4Hyp-3Hyp-GalHyl-COL13A1 (COL16A1): with 3 x (2S,4R)-4-hydroxyproline, (2S,3S)-3-hydroxyproline, O5-galactosyl-L-hydroxylysine
  3x4Hyp-3Hyp-GalHyl-COL13A1 (LOC101747522): with 3 x (2S,4R)-4-hydroxyproline, (2S,3S)-3-hydroxyproline, O5-galactosyl-L-hydroxylysine
  Homologues of 3x4Hyp-3Hyp-5Hyl-COL13A1 = any of 3x4Hyp-3Hyp-5Hyl-COL13A1 (COL16A1), 3x4Hyp-3Hyp-5Hyl-COL13A1 (LOC101747522)
  3x4Hyp-3Hyp-5Hyl-COL13A1 (COL16A1): with 3 x (2S,4R)-4-hydroxyproline, (2S,3S)-3-hydroxyproline, (2S,5R)-5-hydroxylysine
  3x4Hyp-3Hyp-5Hyl-COL13A1 (LOC101747522): with 3 x (2S,4R)-4-hydroxyproline, (2S,3S)-3-hydroxyproline, (2S,5R)-5-hydroxylysine
  Homologues of 3x4Hyp-3Hyp-GlcGalHyl-COL13A1 = any of 3x4Hyp-3Hyp-GlcGalHyl-COL13A1 (COL16A1), 3x4Hyp-3Hyp-GlcGalHyl-COL13A1 (LOC101747522)
  3x4Hyp-3Hyp-GlcGalHyl-COL13A1 (COL16A1): with 3 x (2S,4R)-4-hydroxyproline, (2S,3S)-3-hydroxyproline, O5-glucosylgalactosyl-L-hydroxylysine
  3x4Hyp-3Hyp-GlcGalHyl-COL13A1 (LOC101747522): with 3 x (2S,4R)-4-hydroxyproline, (2S,3S)-3-hydroxyproline, O5-glucosylgalactosyl-L-hydroxylysine
  Homologues of 3x4Hyp-3Hyp-COL13A1 = any of 3x4Hyp-3Hyp-COL13A1 (COL16A1), 3x4Hyp-3Hyp-COL13A1 (LOC101747522)
  3x4Hyp-3Hyp-COL13A1 (COL16A1): with 3 x (2S,4R)-4-hydroxyproline, (2S,3S)-3-hydroxyproline
  3x4Hyp-3Hyp-COL13A1 (LOC101747522): with 3 x (2S,4R)-4-hydroxyproline, (2S,3S)-3-hydroxyproline
  Homologues of 3x4Hyp-GalHyl-COL13A1 = any of 3x4Hyp-GalHyl-COL13A1 (COL16A1), 3x4Hyp-GalHyl-COL13A1 (LOC101747522)
  3x4Hyp-GalHyl-COL13A1 (COL16A1): with 3 x (2S,4R)-4-hydroxyproline, O5-galactosyl-L-hydroxylysine
  3x4Hyp-GalHyl-COL13A1 (LOC101747522): with 3 x (2S,4R)-4-hydroxyproline, O5-galactosyl-L-hydroxylysine
  Homologues of 3x4Hyp-5Hyl-COL13A1 = any of 3x4Hyp-5Hyl-COL13A1 (COL16A1), 3x4Hyp-5Hyl-COL13A1 (LOC101747522)
  3x4Hyp-5Hyl-COL13A1 (COL16A1): with 3 x (2S,4R)-4-hydroxyproline, (2S,5R)-5-hydroxylysine
  3x4Hyp-5Hyl-COL13A1 (LOC101747522): with 3 x (2S,4R)-4-hydroxyproline, (2S,5R)-5-hydroxylysine
  Homologues of 3x4Hyp-GlcGalHyl-COL13A1 = any of 3x4Hyp-GlcGalHyl-COL13A1 (COL16A1), 3x4Hyp-GlcGalHyl-COL13A1 (LOC101747522)
  3x4Hyp-GlcGalHyl-COL13A1 (COL16A1): with 3 x (2S,4R)-4-hydroxyproline, O5-glucosylgalactosyl-L-hydroxylysine
  3x4Hyp-GlcGalHyl-COL13A1 (LOC101747522): with 3 x (2S,4R)-4-hydroxyproline, O5-glucosylgalactosyl-L-hydroxylysine
  Homologues of 3x4Hyp-COL13A1 = any of 3x4Hyp-COL13A1 (COL16A1), 3x4Hyp-COL13A1 (LOC101747522)
  3x4Hyp-COL13A1 (COL16A1): with 3 x (2S,4R)-4-hydroxyproline
  3x4Hyp-COL13A1 (LOC101747522): with 3 x (2S,4R)-4-hydroxyproline
  Homologues of GalHyl-COL13A1 = any of GalHyl-COL13A1 (COL16A1), GalHyl-COL13A1 (LOC101747522)
  GalHyl-COL13A1 (COL16A1): with O5-galactosyl-L-hydroxylysine
  GalHyl-COL13A1 (LOC101747522): with O5-galactosyl-L-hydroxylysine
  Homologues of 5Hyl-COL13A1 = any of 5Hyl-COL13A1 (COL16A1), 5Hyl-COL13A1 (LOC101747522)
  5Hyl-COL13A1 (COL16A1): with (2S,5R)-5-hydroxylysine
  5Hyl-COL13A1 (LOC101747522): with (2S,5R)-5-hydroxylysine
  Homologues of COL13A1 = any of COL16A1(1-717), COL13A1 (LOC101747522)
  Homologues of GlcGalHyl-COL13A1 = any of GlcGalHyl-COL13A1 (COL16A1), GlcGalHyl-COL13A1 (LOC101747522)
  GlcGalHyl-COL13A1 (COL16A1): with O5-glucosylgalactosyl-L-hydroxylysine
  GlcGalHyl-COL13A1 (LOC101747522): with O5-glucosylgalactosyl-L-hydroxylysine
  Collagen alpha-1(XIII) ectodomains = any of Homologues of 3x4Hyp-3Hyp-GalHyl-COL13A1(?-717), Homologues of 3x4Hyp-3Hyp-5Hyl-COL13A1(?-717), Homologues of 3x4Hyp-3Hyp-GlcGalHyl-COL13A1(?-717), Homologues of 3x4Hyp-3Hyp-COL13A1(?-717), Homologues of 3x4Hyp-GalHyl-COL13A1(?-717), Homologues of 3x4Hyp-5Hyl-COL13A1(?-717), Homologues of 3x4Hyp-GlcGalHyl-COL13A1(?-717), Homologues of 3x4Hyp-COL13A1(?-717), Homologues of GalHyl-COL13A1(?-717), Homologues of 5Hyl-COL13A1(?-717), Homologues of COL13A1(?-717), Homologues of GlcGalHyl-COL13A1(?-717)
  Homologues of 3x4Hyp-3Hyp-GalHyl-COL13A1(?-717) = any of 3x4Hyp-3Hyp-GalHyl-COL13A1(?-717) (COL16A1), 3x4Hyp-3Hyp-GalHyl-COL13A1(?-717) (LOC101747522)
  3x4Hyp-3Hyp-GalHyl-COL13A1(?-717) (COL16A1): with 3 x (2S,4R)-4-hydroxyproline, (2S,3S)-3-hydroxyproline, O5-galactosyl-L-hydroxylysine
  3x4Hyp-3Hyp-GalHyl-COL13A1(?-717) (LOC101747522): with 3 x (2S,4R)-4-hydroxyproline, (2S,3S)-3-hydroxyproline, O5-galactosyl-L-hydroxylysine
  Homologues of 3x4Hyp-3Hyp-5Hyl-COL13A1(?-717) = any of 3x4Hyp-3Hyp-5Hyl-COL13A1(?-717) (COL16A1), 3x4Hyp-3Hyp-5Hyl-COL13A1(?-717) (LOC101747522)
  3x4Hyp-3Hyp-5Hyl-COL13A1(?-717) (COL16A1): with 3 x (2S,4R)-4-hydroxyproline, (2S,3S)-3-hydroxyproline, (2S,5R)-5-hydroxylysine
  3x4Hyp-3Hyp-5Hyl-COL13A1(?-717) (LOC101747522): with 3 x (2S,4R)-4-hydroxyproline, (2S,3S)-3-hydroxyproline, (2S,5R)-5-hydroxylysine
  Homologues of 3x4Hyp-3Hyp-GlcGalHyl-COL13A1(?-717) = any of 3x4Hyp-3Hyp-GlcGalHyl-COL13A1(?-717) (COL16A1), 3x4Hyp-3Hyp-GlcGalHyl-COL13A1(?-717) (LOC101747522)
  3x4Hyp-3Hyp-GlcGalHyl-COL13A1(?-717) (COL16A1): with 3 x (2S,4R)-4-hydroxyproline, (2S,3S)-3-hydroxyproline, O5-glucosylgalactosyl-L-hydroxylysine
  3x4Hyp-3Hyp-GlcGalHyl-COL13A1(?-717) (LOC101747522): with 3 x (2S,4R)-4-hydroxyproline, (2S,3S)-3-hydroxyproline, O5-glucosylgalactosyl-L-hydroxylysine
  Homologues of 3x4Hyp-3Hyp-COL13A1(?-717) = any of 3x4Hyp-3Hyp-COL13A1(?-717) (COL16A1), 3x4Hyp-3Hyp-COL13A1(?-717) (LOC101747522)
  3x4Hyp-3Hyp-COL13A1(?-717) (COL16A1): with 3 x (2S,4R)-4-hydroxyproline, (2S,3S)-3-hydroxyproline
  3x4Hyp-3Hyp-COL13A1(?-717) (LOC101747522): with 3 x (2S,4R)-4-hydroxyproline, (2S,3S)-3-hydroxyproline
  Homologues of 3x4Hyp-GalHyl-COL13A1(?-717) = any of 3x4Hyp-GalHyl-COL13A1(?-717) (COL16A1), 3x4Hyp-GalHyl-COL13A1(?-717) (LOC101747522)
  3x4Hyp-GalHyl-COL13A1(?-717) (COL16A1): with 3 x (2S,4R)-4-hydroxyproline, O5-galactosyl-L-hydroxylysine
  3x4Hyp-GalHyl-COL13A1(?-717) (LOC101747522): with 3 x (2S,4R)-4-hydroxyproline, O5-galactosyl-L-hydroxylysine
  Homologues of 3x4Hyp-5Hyl-COL13A1(?-717) = any of 3x4Hyp-5Hyl-COL13A1(?-717) (COL16A1), 3x4Hyp-5Hyl-COL13A1(?-717) (LOC101747522)
  3x4Hyp-5Hyl-COL13A1(?-717) (COL16A1): with 3 x (2S,4R)-4-hydroxyproline, (2S,5R)-5-hydroxylysine
  3x4Hyp-5Hyl-COL13A1(?-717) (LOC101747522): with 3 x (2S,4R)-4-hydroxyproline, (2S,5R)-5-hydroxylysine
  Homologues of 3x4Hyp-GlcGalHyl-COL13A1(?-717) = any of 3x4Hyp-GlcGalHyl-COL13A1(?-717) (COL16A1), 3x4Hyp-GlcGalHyl-COL13A1(?-717) (LOC101747522)
  3x4Hyp-GlcGalHyl-COL13A1(?-717) (COL16A1): with 3 x (2S,4R)-4-hydroxyproline, O5-glucosylgalactosyl-L-hydroxylysine
  3x4Hyp-GlcGalHyl-COL13A1(?-717) (LOC101747522): with 3 x (2S,4R)-4-hydroxyproline, O5-glucosylgalactosyl-L-hydroxylysine
  Homologues of 3x4Hyp-COL13A1(?-717) = any of 3x4Hyp-COL13A1(?-717) (COL16A1), 3x4Hyp-COL13A1(?-717) (LOC101747522)
  3x4Hyp-COL13A1(?-717) (COL16A1): with 3 x (2S,4R)-4-hydroxyproline
  3x4Hyp-COL13A1(?-717) (LOC101747522): with 3 x (2S,4R)-4-hydroxyproline
  Homologues of GalHyl-COL13A1(?-717) = any of GalHyl-COL13A1(?-717) (COL16A1), GalHyl-COL13A1(?-717) (LOC101747522)
  GalHyl-COL13A1(?-717) (COL16A1): with O5-galactosyl-L-hydroxylysine
  GalHyl-COL13A1(?-717) (LOC101747522): with O5-galactosyl-L-hydroxylysine
  Homologues of 5Hyl-COL13A1(?-717) = any of 5Hyl-COL13A1(?-717) (COL16A1), 5Hyl-COL13A1(?-717) (LOC101747522)
  5Hyl-COL13A1(?-717) (COL16A1): with (2S,5R)-5-hydroxylysine
  5Hyl-COL13A1(?-717) (LOC101747522): with (2S,5R)-5-hydroxylysine
  Homologues of COL13A1(?-717) = any of COL16A1(1-717), COL13A1(?-717) (LOC101747522)
  Homologues of GlcGalHyl-COL13A1(?-717) = any of GlcGalHyl-COL13A1(?-717) (COL16A1), GlcGalHyl-COL13A1(?-717) (LOC101747522)
  GlcGalHyl-COL13A1(?-717) (COL16A1): with O5-glucosylgalactosyl-L-hydroxylysine
  GlcGalHyl-COL13A1(?-717) (LOC101747522): with O5-glucosylgalactosyl-L-hydroxylysine
  Cleaved collagen type XIII = complex of 3 Collagen alpha-1(XIII) chain N-term transmembrane regions
  Collagen alpha-1(XIII) chain N-term transmembrane regions = any of Homologues of 3x4Hyp-3Hyp-GalHyl-COL13A1(1-?), Homologues of 3x4Hyp-3Hyp-5Hyl-COL13A1(1-?), Homologues of 3x4Hyp-3Hyp-GlcGalHyl-COL13A1(1-?), Homologues of 3x4Hyp-3Hyp-COL13A1(1-?), Homologues of 3x4Hyp-GalHyl-COL13A1(1-?), Homologues of 3x4Hyp-5Hyl-COL13A1(1-?), Homologues of 3x4Hyp-GlcGalHyl-COL13A1(1-?), Homologues of 3x4Hyp-COL13A1(1-?), Homologues of GalHyl-COL13A1(1-?), Homologues of 5Hyl-COL13A1(1-?), Homologues of COL13A1(1-?), Homologues of GlcGalHyl-COL13A1(1-?)
  Homologues of 3x4Hyp-3Hyp-GalHyl-COL13A1(1-?) = any of COL16A1 {3 x (2S,4R)-4-hydroxyproline, (2S,3S)-3-hydroxyproline, O5-galactosyl-L-hydroxylysine}, LOC101747522 {3 x (2S,4R)-4-hydroxyproline, (2S,3S)-3-hydroxyproline, O5-galactosyl-L-hydroxylysine}
  Homologues of 3x4Hyp-3Hyp-5Hyl-COL13A1(1-?) = any of COL16A1 {3 x (2S,4R)-4-hydroxyproline, (2S,3S)-3-hydroxyproline, (2S,5R)-5-hydroxylysine}, LOC101747522 {3 x (2S,4R)-4-hydroxyproline, (2S,3S)-3-hydroxyproline, (2S,5R)-5-hydroxylysine}
  Homologues of 3x4Hyp-3Hyp-GlcGalHyl-COL13A1(1-?) = any of COL16A1 {3 x (2S,4R)-4-hydroxyproline, (2S,3S)-3-hydroxyproline, O5-glucosylgalactosyl-L-hydroxylysine}, LOC101747522 {3 x (2S,4R)-4-hydroxyproline, (2S,3S)-3-hydroxyproline, O5-glucosylgalactosyl-L-hydroxylysine}
  Homologues of 3x4Hyp-3Hyp-COL13A1(1-?) = any of COL16A1 {3 x (2S,4R)-4-hydroxyproline, (2S,3S)-3-hydroxyproline}, LOC101747522 {3 x (2S,4R)-4-hydroxyproline, (2S,3S)-3-hydroxyproline}
  Homologues of 3x4Hyp-GalHyl-COL13A1(1-?) = any of COL16A1 {3 x (2S,4R)-4-hydroxyproline, O5-galactosyl-L-hydroxylysine}, LOC101747522 {3 x (2S,4R)-4-hydroxyproline, O5-galactosyl-L-hydroxylysine}
  Homologues of 3x4Hyp-5Hyl-COL13A1(1-?) = any of COL16A1 {3 x (2S,4R)-4-hydroxyproline, (2S,5R)-5-hydroxylysine}, LOC101747522 {3 x (2S,4R)-4-hydroxyproline, (2S,5R)-5-hydroxylysine}
  Homologues of 3x4Hyp-GlcGalHyl-COL13A1(1-?) = any of COL16A1 {3 x (2S,4R)-4-hydroxyproline, O5-glucosylgalactosyl-L-hydroxylysine}, LOC101747522 {3 x (2S,4R)-4-hydroxyproline, O5-glucosylgalactosyl-L-hydroxylysine}
  Homologues of 3x4Hyp-COL13A1(1-?) = any of COL16A1 {3 x (2S,4R)-4-hydroxyproline}, LOC101747522 {3 x (2S,4R)-4-hydroxyproline}
  Homologues of GalHyl-COL13A1(1-?) = any of COL16A1 {O5-galactosyl-L-hydroxylysine}, LOC101747522 {O5-galactosyl-L-hydroxylysine}
  Homologues of 5Hyl-COL13A1(1-?) = any of COL16A1 {(2S,5R)-5-hydroxylysine}, LOC101747522 {(2S,5R)-5-hydroxylysine}
  Homologues of COL13A1(1-?) = any of COL16A1, LOC101747522
  Homologues of GlcGalHyl-COL13A1(1-?) = any of COL16A1 {O5-glucosylgalactosyl-L-hydroxylysine}, LOC101747522 {O5-glucosylgalactosyl-L-hydroxylysine}
References, PMID: 20844119, 11223332, 11013208, 9624150, 10722741, 10713152, 15005656, 11956183, 16091016

(10) PXLP-K278-PHYKPL tetramer hydrolyses 5PHL
Equation: H2O + 5PHL => 2AMAS + NH4+ + Pi
Location: mitochondrial matrix
Enzyme or catalyst: PHYKPL tetramer, lyase activity (EC 4)
Where:
  5PHL = erythro-5-phosphonatoooxy-L-lysinium(1-)
  2AMAS = L-allysine zwitterion
  PHYKPL tetramer = complex of 4 PXLP-K278-PHYKPL
  PXLP-K278-PHYKPL: with N6-pyridoxal phosphate-L-lysine at 278
References, PMID: 22241472
Follows, from another pathway: HYKK phosphorylates 5HLYS (in Lysine catabolism)
Leads on, in another pathway, to: alpha-aminoadipoate semialdehyde + NAD+ => alpha-aminoadipate + NADH + H+ (in Lysine catabolism)

(11) Collagen type XIX degradation (degradation)
Equation: Collagen type XIX => (degraded)
Location: extracellular region
Where:
  Collagen type XIX = complex of 3 3x4Hyp-3Hyp-GalHyl-COL19A1
  3x4Hyp-3Hyp-GalHyl-COL19A1: with 3 x (2S,4R)-4-hydroxyproline, (2S,3S)-3-hydroxyproline, O5-galactosyl-L-hydroxylysine
References, PMID: 11169848, 12579531, 17308049, 12788917, 7775380

(12) Collagen type XXV ectomain shedding
Equation: Collagen type XXV [plasma membrane] => 3 3x4Hyp-3Hyp-GalHyl-COL25A1(?-654) [extracellular region] + Cleaved collagen type XXV [plasma membrane]
Enzyme or catalyst: FURIN [plasma membrane], serine-type endopeptidase activity (EC 3.4.21.-)
Where:
  Collagen type XXV = complex of 3 3x4Hyp-3Hyp-GalHyl-COL25A1(1-654)
  3x4Hyp-3Hyp-GalHyl-COL25A1(1-654): with 3 x (2S,4R)-4-hydroxyproline, (2S,3S)-3-hydroxyproline, O5-galactosyl-L-hydroxylysine
  3x4Hyp-3Hyp-GalHyl-COL25A1(?-654): with 3 x (2S,4R)-4-hydroxyproline, (2S,3S)-3-hydroxyproline, O5-galactosyl-L-hydroxylysine
  Cleaved collagen type XXV = complex of 3 COL25A1 {3 x (2S,4R)-4-hydroxyproline, (2S,3S)-3-hydroxyproline, O5-galactosyl-L-hydroxylysine}
References, PMID: 15615705, 15853808, 11927537

Participating genes (20): COL12A1, COL16A1, COL18A1, COL19A1, COL25A1, CTSB, CTSD, CTSK, CTSL, FURIN, LOC101747522, MMP1, MMP10, MMP13, MMP15, MMP2, MMP3, MMP9, PHYKPL, TMPRSS6